Ubiquinone biosynthesis in Oceanicola D3

Genome GCF_006351965.1 (Alphaproteobacteria); 4 of 9 orthologous groups present.

- UbiA, 4-hydroxybenzoate polyprenyltransferase (COG0382; EC 2.5.1.39): FHY55_RS00545 (WP_140012334.1, 319 aa), FHY55_RS06530 (WP_140013418.1, 478 aa)
- UbiH, 2-polyprenyl-6-methoxyphenol hydroxylase (COG0654; EC 1.14.13.240): FHY55_RS04475 (WP_140013041.1, 426 aa), FHY55_RS04880 (WP_210410537.1, 387 aa), FHY55_RS06300 (WP_140013376.1, 389 aa), FHY55_RS09040 (WP_254695463.1, 436 aa), FHY55_RS12160 (WP_140014445.1, 385 aa), FHY55_RS12320 (WP_140014475.1, 540 aa), FHY55_RS14645 (WP_140014902.1, 394 aa), FHY55_RS16615 (WP_140015246.1, 630 aa), FHY55_RS20380 (WP_140015934.1, 419 aa), FHY55_RS20835 (WP_140015736.1, 372 aa)
- AarF, Probable protein kinase of UbiI (COG0661): FHY55_RS18760 (WP_140015642.1, 510 aa)
- UbiG, 2-polyprenyl-6-hydroxyphenol methylase (COG2227; EC 2.1.1.222): FHY55_RS01300 (WP_140012469.1, 246 aa), FHY55_RS03655 (WP_140012895.1, 203 aa)
Not found in this genome: UbiC (COG3161), UbiD (COG0043), UbiX (COG0163), COQ7 (COG2941), COQ4 (COG5031)
